Protein modification > glycosylation > N-linked glycosylation > complex N-glycan maturation > class-II alpha-mannosidase II
Avicennia marina, MapMan bin assignment (PLAZA 5.0)

Identifier: 18.1.1.6.4
Parent bin: Protein modification > glycosylation > N-linked glycosylation > complex N-glycan maturation

Genes assigned to this bin (2):
- MSTRG.23976
- MSTRG.3199
